# Alanine, aspartate and glutamate metabolism - Oncorhynchus masou masou (cherry salmon)
KEGG pathway omm00250
Organism: Oncorhynchus masou masou (cherry salmon) (Eukaryotes > Animals > Fishes > other Teleostei)
The steps and any description are KEGG's general ones. This genome's genes are matched to them by orthology.
Class: Metabolism > Amino acid metabolism

[GABA (gamma-Aminobutyrate) shunt (module M00027, complete in this genome)]
1) L-Glutamate => 4-Aminobutanoate. L-Glutamate <=> 4-Aminobutanoate + CO2 (R00261, EC 4.1.1.15). Catalysed by glutamate decarboxylase: gad1b (135510810), 135513829, gad2 (135517396), gad1a (135519554), 135547212, 135558945.
2) 4-Aminobutanoate <=> Succinate semialdehyde. 4-Aminobutanoate + 2-Oxoglutarate <=> Succinate semialdehyde + L-Glutamate (R01648, EC 2.6.1.19). Catalysed by 4-aminobutyrate aminotransferase / (S)-3-amino-2-methylpropionate transaminase: 135532530, 135535206, 135553891.
3) Succinate semialdehyde => Succinate. Succinate semialdehyde + NAD+ + H2O <=> Succinate + NADH + H+ (R00713, EC 1.2.1.24). Catalysed by succinate-semialdehyde dehydrogenase: 135520304, 135522187.

[Further reactions]
  L-Glutamate <=> Ammonia + 2-Oxoglutarate. L-Glutamate + NAD+ + H2O <=> 2-Oxoglutarate + Ammonia + NADH + H+ (R00243, EC 1.4.1.3). Catalysed by glutamate dehydrogenase (NAD(P)+): 135505161, 135510929, 135512388, 135523808.
  L-Glutamate <=> Ammonia + 2-Oxoglutarate. L-Glutamate + NADP+ + H2O <=> 2-Oxoglutarate + Ammonia + NADPH + H+ (R00248, EC 1.4.1.3). Catalysed by glutamate dehydrogenase (NAD(P)+): 135505161, 135510929, 135512388, 135523808.
  L-Glutamate => L-Glutamine. ATP + L-Glutamate + Ammonia <=> ADP + Orthophosphate + L-Glutamine (R00253, EC 6.3.1.2). Catalysed by glutamine synthetase: glulb (135513075), 135513309, 135517934, 135556253, 135558765.
  L-Glutamine => Ammonia + L-Glutamate. L-Glutamine + H2O <=> L-Glutamate + Ammonia (R00256, EC 3.5.1.2, 6.3.5.5). Catalysed by glutaminase: 135504616, glsl (135509218), glsb (135519724), 135528025, 135530171, 135534963, 135541352, 135542508, 135543569; carbamoyl-phosphate synthase / aspartate carbamoyltransferase / dihydroorotase: 135505935, 135557630.
  Ammonia => Carbamoyl phosphate. 2 ATP + Ammonia + CO2 + H2O <=> 2 ADP + Orthophosphate + Carbamoyl phosphate (R00149, EC 6.3.4.16). Catalysed by carbamoyl-phosphate synthase (ammonia): cps1 (135519281).
  L-Glutamine => Carbamoyl phosphate. 2 ATP + L-Glutamine + HCO3- + H2O <=> 2 ADP + Orthophosphate + L-Glutamate + Carbamoyl phosphate (R00575, EC 6.3.5.5). Catalysed by carbamoyl-phosphate synthase / aspartate carbamoyltransferase / dihydroorotase: 135505935, 135557630.
  2-Oxoglutaramate => 2-Oxoglutarate. 2-Oxoglutaramate + H2O <=> 2-Oxoglutarate + Ammonia (R00269, EC 3.5.1.3). Catalysed by omega-amidase: nit2 (135524832).
  L-Glutamine => D-Glucosamine 6-phosphate. L-Glutamine + D-Fructose 6-phosphate <=> L-Glutamate + D-Glucosamine 6-phosphate (R00768, EC 2.6.1.16). Catalysed by glutamine---fructose-6-phosphate transaminase (isomerizing): 135514112, 135526219, 135541461, 135544089, 135545724.
  L-Glutamine => 5-Phosphoribosylamine. 5-Phosphoribosylamine + Diphosphate + L-Glutamate <=> L-Glutamine + 5-Phospho-alpha-D-ribose 1-diphosphate + H2O (R01072, EC 2.4.2.14). Catalysed by amidophosphoribosyltransferase: 135513029, 135556296.
  (S)-1-Pyrroline-5-carboxylate <=> L-Glutamate. (S)-1-Pyrroline-5-carboxylate + NAD+ + 2 H2O <=> L-Glutamate + NADH + H+ (R00707, EC 1.2.1.88). Catalysed by 1-pyrroline-5-carboxylate dehydrogenase: aldh4a1 (135540068), 135542031.
  (S)-1-Pyrroline-5-carboxylate <=> L-Glutamate. (S)-1-Pyrroline-5-carboxylate + NADP+ + 2 H2O <=> L-Glutamate + NADPH + H+ (R00708, EC 1.2.1.88). Catalysed by 1-pyrroline-5-carboxylate dehydrogenase: aldh4a1, 135542031.
  Citrate => beta-Citryl-L-glutamate. ATP + Citrate + L-Glutamate <=> ADP + Orthophosphate + beta-Citryl-L-glutamate (R10677, EC 6.3.1.17). Catalysed by beta-citrylglutamate/N-acetylaspartylglutamate synthase: 135504472, 135528563.
  L-Alanine <=> Pyruvate. L-Alanine + 2-Oxoglutarate <=> Pyruvate + L-Glutamate (R00258, EC 2.6.1.2). Catalysed by alanine transaminase: 135504905, 135506962, gpt (135512165), 135512869, si:ch211-217a12.1 (135522851), 135535765, 135538316, 135547497, 135558872.
  L-Alanine => Pyruvate. L-Alanine + Glyoxylate <=> Pyruvate + Glycine (R00369, EC 2.6.1.44). Catalysed by alanine-glyoxylate transaminase / (R)-3-amino-2-methylpropionate-pyruvate transaminase: agxt2 (135548099); alanine-glyoxylate transaminase / serine-glyoxylate transaminase / serine-pyruvate transaminase: agxtb (135517533), 135524804.
  2-Oxosuccinamate => Oxaloacetate. 2-Oxosuccinamate + H2O <=> Oxaloacetate + Ammonia (R00348, EC 3.5.1.3). Catalysed by omega-amidase: nit2.
  L-Aspartate <=> Oxaloacetate. L-Aspartate + 2-Oxoglutarate <=> Oxaloacetate + L-Glutamate (R00355, EC 2.6.1.1). Catalysed by aspartate aminotransferase, cytoplasmic: 135512163, got1l1 (135513538), 135523485, 135528343, 135534159, 135534170; aspartate aminotransferase, mitochondrial: 135509376, 135524412, 135549689, 135558686.
  L-Aspartate => Oxaloacetate. L-Aspartate + H2O + Oxygen <=> Oxaloacetate + Ammonia + Hydrogen peroxide (R00357, EC 1.4.3.2). Catalysed by L-amino-acid oxidase: 135509573, il4i1 (135546306).
  D-Aspartate => Oxaloacetate. D-Aspartate + H2O + Oxygen <=> Oxaloacetate + Ammonia + Hydrogen peroxide (R00359, EC 1.4.3.1). Catalysed by D-aspartate oxidase: ddo (135525570).
  L-Asparagine => L-Aspartate. L-Asparagine + H2O <=> L-Aspartate + Ammonia (R00485, EC 3.5.1.1). Catalysed by L-asparaginase / beta-aspartyl-peptidase: asrgl1 (135511010), 135511383.
  L-Aspartate => N-Acetyl-L-aspartate. Acetyl-CoA + L-Aspartate <=> CoA + N-Acetyl-L-aspartate (R00487, EC 2.3.1.17). Catalysed by aspartate N-acetyltransferase: 135507184, 135510478, 135516218.
  N-Acetyl-L-aspartate => L-Aspartate. N-Acetyl-L-aspartate + H2O <=> Acetate + L-Aspartate (R00488, EC 3.5.1.15). Catalysed by aspartoacylase: aspa (135550698).
  L-Aspartate <=> L-Asparagine. ATP + L-Aspartate + L-Glutamine + H2O <=> AMP + Diphosphate + L-Asparagine + L-Glutamate (R00578, EC 6.3.5.4). Catalysed by asparagine synthase (glutamine-hydrolysing): asns (135549778), 135552025.
  L-Aspartate => N6-(1,2-Dicarboxyethyl)-AMP. GTP + IMP + L-Aspartate <=> GDP + Orthophosphate + N6-(1,2-Dicarboxyethyl)-AMP (R01135, EC 6.3.4.4). Catalysed by adenylosuccinate synthase: 135508262, 135511885, adss2 (135523540), 135525922, 135544295, 135550408, 135557667.
  N6-(1,2-Dicarboxyethyl)-AMP => Fumarate. N6-(1,2-Dicarboxyethyl)-AMP <=> Fumarate + AMP (R01083, EC 4.3.2.2). Catalysed by adenylosuccinate lyase: 135553928, 135555866.
  L-Aspartate => N-Carbamoyl-L-aspartate. Carbamoyl phosphate + L-Aspartate <=> Orthophosphate + N-Carbamoyl-L-aspartate (R01397, EC 2.1.3.2). Catalysed by carbamoyl-phosphate synthase / aspartate carbamoyltransferase / dihydroorotase: 135505935, 135557630.
  L-Aspartate => N-(L-Arginino)succinate. ATP + L-Citrulline + L-Aspartate <=> AMP + Diphosphate + N-(L-Arginino)succinate (R01954, EC 6.3.4.5). Catalysed by argininosuccinate synthase: ass1 (135544466).
  N-(L-Arginino)succinate => Fumarate. N-(L-Arginino)succinate <=> Fumarate + L-Arginine (R01086, EC 4.3.2.1). Catalysed by argininosuccinate lyase: asl (135514619).
  N-Acetyl-L-aspartate => N-Acetylaspartylglutamate. ATP + N-Acetyl-L-aspartate + L-Glutamate <=> ADP + Orthophosphate + N-Acetylaspartylglutamate (R10678, EC 6.3.2.41). Catalysed by beta-citrylglutamate/N-acetylaspartylglutamate synthase: 135504472, 135528563.

[Modules complete in this genome]
  GABA (gamma-Aminobutyrate) shunt (M00027)
